One subsystem of EMBL GEMs Pseudooceanicola atlanticus 22II s11g, a genome-scale metabolic model of Pseudooceanicola atlanticus 22II s11g: 87 reactions and 51 genes.
The model file names no subsystems; reactions are grouped by the subsystem or pathway that their identifiers have in BiGG, VMH, KEGG or MetaCyc, so a group may be only a fragment of its pathway.

reaction | equation | compartment | EC | gene rule | PMID
Adenylate kinase | AMP + ATP <-> 2 ADP | cytosol | 2.7.4.3 | HF937_RS13900 or HF937_RS12195 | -
Adentylate kinase (GTP) | AMP + GTP <-> ADP + GDP | cytosol | 2.7.4.4 | HF937_RS13900 or HF937_RS12195 | -
AMP nucleosidase | AMP + H2O -> Adenine + Alpha-D-Ribose 5-phosphate | cytosol | 3.2.2.4 | HF937_RS10485 | -
Adenine deaminase | Adenine + H+ + H2O -> Hypoxanthine + Ammonium | cytosol | 3.5.4.2 | ade | -
Hypoxanthine dehydrogenase | H2O + Hypoxanthine + NAD+ -> H+ + NADH + Xanthine | cytosol | 1.17.1.4 | HF937_RS02255 or HF937_RS03510 or HF937_RS03505 or (xdhA and xdhB) | -
Purine-nucleoside phosphorylase (Xanthosine) | Phosphate + Xanthosine <-> Alpha-D-Ribose 1-phosphate + Xanthine | cytosol | 2.4.2.1 | deoD | -
Purine-nucleoside phosphorylase (Adenosine) | Adenosine + Phosphate <-> Adenine + Alpha-D-Ribose 1-phosphate | cytosol | 2.4.2.1 | deoD | -
Adenine phosphoribosyltransferase | Adenine + 5-Phospho-alpha-D-ribose 1-diphosphate -> AMP + Diphosphate | cytosol | 2.4.2.8 | HF937_RS05365 | -
Purine-nucleoside phosphorylase (Deoxyadenosine) | Deoxyadenosine + Phosphate <-> 2-Deoxy-D-ribose 1-phosphate + Adenine | cytosol | 2.4.2.1 | deoD | -
Deoxyuridine phosphorylase | Deoxyuridine + Phosphate <-> 2-Deoxy-D-ribose 1-phosphate + Uracil | cytosol | 2.4.2.4 | deoD or HF937_RS16340 | -
Purine-nucleoside phosphorylase (Deoxyguanosine) | Deoxyguanosine + Phosphate <-> 2-Deoxy-D-ribose 1-phosphate + Guanine | cytosol | 2.4.2.4 | deoD | -
Purine-nucleoside phosphorylase (Deoxyinosine) | Deoxyinosine + Phosphate <-> 2-Deoxy-D-ribose 1-phosphate + Hypoxanthine | cytosol | 2.4.2.4 | deoD | -
Thymidine phosphorylase | Phosphate + Thymidine <-> 2-Deoxy-D-ribose 1-phosphate + Thymine | cytosol | 2.4.2.4 | HF937_RS16340 | -
Hypoxanthine phosphoribosyltransferase (Hypoxanthine) | Hypoxanthine + 5-Phospho-alpha-D-ribose 1-diphosphate -> IMP + Diphosphate | cytosol | 2.4.2.8 | gpt or hpt | -
5'-nucleotidase (IMP) | H2O + IMP -> Inosine + Phosphate | cytosol | 3.1.3.5 | surE or surE | -
Inosine hydrolase | H2O + Inosine -> Hypoxanthine + D-Ribose | cytosol | 3.2.2.8 | HF937_RS18685 | -
Purine-nucleoside phosphorylase (Inosine) | Inosine + Phosphate <-> Hypoxanthine + Alpha-D-Ribose 1-phosphate | cytosol | 2.4.2.15 | deoD | -
Purine-nucleoside phosphorylase (Guanosine) | Guanosine + Phosphate <-> Guanine + Alpha-D-Ribose 1-phosphate | cytosol | 2.4.2.15 | deoD | -
Guanine deaminase | Guanine + H+ + H2O -> Ammonium + Xanthine | cytosol | 3.5.4.3 | guaD | -
Xanthine dehydrogenase | H2O + NAD+ + Xanthine -> H+ + NADH + Urate | cytosol | 1.17.1.4 | HF937_RS02255 or HF937_RS03510 or HF937_RS03505 or (xdhA and xdhB) | -
Xanthine phosphoribosyltransferase | 5-Phospho-alpha-D-ribose 1-diphosphate + Xanthine -> Diphosphate + Xanthosine 5'-phosphate | cytosol | 2.4.2.8 | gpt | -
5'-nucleotidase (XMP) | H2O + Xanthosine 5'-phosphate -> Phosphate + Xanthosine | cytosol | 3.1.3.5 | HF937_RS11815 or surE or surE | -
Xanthosine hydrolase | H2O + Xanthosine -> D-Ribose + Xanthine | cytosol | 3.2.2.1 | HF937_RS18685 | -
Guanine phosphoribosyltransferase | Guanine + 5-Phospho-alpha-D-ribose 1-diphosphate -> GMP + Diphosphate | cytosol | 2.4.2.8 | HF937_RS05365 or gpt or hpt | -
Guanylate kinase (GMP:ATP) | ATP + GMP <-> ADP + GDP | cytosol | 2.7.4.8 | gmk | -
5'-nucleotidase (GMP) | GMP + H2O -> Guanosine + Phosphate | cytosol | 3.1.3.5 | HF937_RS11815 or surE or surE | -
Uracil phosphoribosyltransferase | 5-Phospho-alpha-D-ribose 1-diphosphate + Uracil -> Diphosphate + UMP | cytosol | 2.4.2.9 | upp | -
5'-nucleotidase (UMP) | H2O + UMP -> Phosphate + Uridine | cytosol | 3.1.3.5 | HF937_RS11815 or surE or surE | -
UMP kinase | ATP + UMP <-> ADP + UDP | cytosol | 2.7.4.4 | cmk or pyrH | -
ATP amine hydrolysis (spontaneous) | ATP + H+ + H2O -> ITP + Ammonium | cytosol | 3.5.4.18 | none (spontaneous) | -
Adentylate kinase (ITP) | AMP + ITP <-> ADP + IDP | cytosol | - | HF937_RS13900 or HF937_RS12195 | -
Nucleoside-triphosphatase (ITP) | H2O + ITP -> H+ + IDP + Phosphate | cytosol | 3.6.1.5 | rsgA | -
Nucleoside triphosphate pyrophosphorylase (itp) | H2O + ITP -> H+ + IMP + Diphosphate | cytosol | 3.6.1.8 | rdgB | -
Cytosine deaminase | Cytosine + H+ + H2O -> Ammonium + Uracil | cytosol | 3.5.4.1 | HF937_RS05280 or HF937_RS06365 or HF937_RS01315 | -
Cytidylate kinase (CMP) | ATP + CMP <-> ADP + CDP | cytosol | 2.7.4.25 | cmk | -
Nucleoside-diphosphate kinase (ATP:CDP) | ATP + CDP <-> ADP + CTP | cytosol | 2.7.4.6 | ndk or HF937_RS13900 | -
Nucleoside-triphosphatase (CTP) | CTP + H2O -> CDP + H+ + Phosphate | cytosol | 3.6.1.5 | rsgA | -
Ribonucleoside-diphosphate reductase (CDP) | CDP + Reduced thioredoxin -> DCDP + H2O + Oxidized thioredoxin | cytosol | 1.17.4.1 | trxC or HF937_RS20550 or HF937_RS03585 or trxA | -
Cytidylate kinase (dCMP) | ATP + DCMP <-> ADP + DCDP | cytosol | 2.7.4.25 | cmk | -
Nucleoside-diphosphate kinase (ATP:dCDP) | ATP + DCDP <-> ADP + DCTP | cytosol | 2.7.4.6 | ndk or HF937_RS13900 | -
Nucleoside triphosphate pyrophosphorylase (dctp) | DCTP + H2O -> DCMP + H+ + Diphosphate | cytosol | 3.6.1.65 | mutT or mazG or WP_043754014.1 | -
5'-nucleotidase (dCMP) | DCMP + H2O -> Deoxycytidine + Phosphate | cytosol | 3.1.3.89 | HF937_RS11815 or surE or surE | -
Deoxycytidine deaminase | Deoxycytidine + H+ + H2O -> Deoxyuridine + Ammonium | cytosol | 3.5.4.5 | HF937_RS16335 | -
Deoxyuridine kinase (ATP:Deoxyuridine) | ATP + Deoxyuridine -> ADP + DUMP + H+ | cytosol | 2.7.1.21 | HF937_RS14890 | -
5'-nucleotidase (dUMP) | DUMP + H2O -> Deoxyuridine + Phosphate | cytosol | 3.1.3.89 | HF937_RS11815 or surE or surE | -
Thymidylate synthase | DUMP + 5,10-Methylenetetrahydrofolate -> 7,8-Dihydrofolate + DTMP | cytosol | 2.1.1.45 | HF937_RS06070 | -
DTMP kinase | ATP + DTMP <-> ADP + DTDP | cytosol | 2.7.4.9 | tmk | -
Nucleoside-diphosphate kinase (ATP:dTDP) | ATP + DTDP <-> ADP + DTTP | cytosol | 2.7.4.6 | ndk or HF937_RS13900 | -
Nucleoside triphosphate pyrophosphorylase (dttp) | DTTP + H2O -> DTMP + H+ + Diphosphate | cytosol | 3.6.1.19 | mazG | -
5'-nucleotidase (dTMP) | DTMP + H2O -> Phosphate + Thymidine | cytosol | 3.1.3.89 | HF937_RS11815 or surE or surE | -
Thymidine kinase (ATP:thymidine) | ATP + Thymidine -> ADP + DTMP + H+ | cytosol | 2.7.1.21 | HF937_RS14890 | -
Uridylate kinase (dUMP) | ATP + DUMP <-> ADP + DUDP | cytosol | 2.7.4.9 | pyrH | -
Nucleoside-diphosphate kinase (ATP:dUDP) | ATP + DUDP <-> ADP + DUTP | cytosol | 2.7.4.6 | ndk or HF937_RS13900 | -
DUTP diphosphatase | DUTP + H2O -> DUMP + H+ + Diphosphate | cytosol | 3.6.1.23 | WP_043750308.1 | -
Nucleoside triphosphate pyrophosphorylase (ctp) | CTP + H2O -> CMP + H+ + Diphosphate | cytosol | 3.6.1.8 | mutT or mazG or WP_043754014.1 | -
Diguanylate cyclase | 2 GTP -> 2 Diphosphate + Cyclic diguanosine monophosphate | cytosol | - | HF937_RS14030 or ntrX or HF937_RS20065 or HF937_RS13575 or HF937_RS08270 or WP_081979552.1 | -
GTP amine hydrolysis (spontaneous) | GTP + H+ + H2O -> Ammonium + XTP | cytosol | - | none (spontaneous) | -
Nucleoside triphosphate pyrophosphorylase (xtp) | H2O + XTP -> H+ + Diphosphate + Xanthosine 5'-phosphate | cytosol | 3.6.1.66 | rdgB | -
Linear diguanylate phosphodiesterase | H2O + 5-Phosphoguanylyl(3->5)guanosine -> 2 GMP + H+ | cytosol | - | - | -
Nucleoside-diphosphate kinase (ATP:GDP) | ATP + GDP <-> ADP + GTP | cytosol | 2.7.4.6 | ndk or HF937_RS13900 | -
Nucleoside-diphosphate kinase (ATP:UDP) | ATP + UDP <-> ADP + UTP | cytosol | 2.7.4.6 | ndk or HF937_RS13900 | -
Nucleoside triphosphate pyrophosphorylase (utp) | H2O + UTP -> H+ + Diphosphate + UMP | cytosol | 3.6.1.8 | mazG | -
Nicotinate-nucleotide adenylyltransferase | ATP + H+ + Nicotinate D-ribonucleotide <-> Deamino-NAD+ + Diphosphate | cytosol | 2.7.7.18 | WP_043754014.1 or HF937_RS06675 | -
5'-nucleotidase (CMP) | CMP + H2O -> Cytidine + Phosphate | cytosol | 3.1.3.91 | HF937_RS11815 or surE or surE | -
Cytidine deaminase | Cytidine + H+ + H2O -> Ammonium + Uridine | cytosol | 3.5.4.5 | HF937_RS16335 | -
5'-nucleotidase (AMP) | AMP + H2O -> Adenosine + Phosphate | cytosol | 3.1.3.5 | HF937_RS11815 or surE or surE | -
Adenosine deaminase | Adenosine + H+ + H2O -> Inosine + Ammonium | cytosol | 3.5.4.4 | HF937_RS16350 | -
Adenosine kinase | Adenosine + ATP -> ADP + AMP + H+ | cytosol | 2.7.1.74 | HF937_RS13900 or HF937_RS10480 | -
Nucleoside-triphosphatase (GTP) | GTP + H2O -> GDP + H+ + Phosphate | cytosol | 3.6.5.6 | rsgA | -
Nucleoside triphosphate pyrophosphorylase (gtp) | GTP + H2O -> GMP + H+ + Diphosphate | cytosol | 3.6.1.8 | mazG | -
Nucleoside triphosphate pyrophosphorylase (atp) | ATP + H2O -> AMP + H+ + Diphosphate | cytosol | 3.6.1.8 | mazG | -
Ribonucleoside-diphosphate reductase (ADP) | ADP + Reduced thioredoxin -> DADP + H2O + Oxidized thioredoxin | cytosol | 1.17.4.1 | trxC or HF937_RS20550 or HF937_RS03585 or trxA | -
Deoxyadenylate kinase | ATP + DAMP <-> ADP + DADP | cytosol | 2.7.4.3 | HF937_RS08250 or HF937_RS13900 or HF937_RS12195 | -
Nucleoside-diphosphate kinase (ATP:dADP) | ATP + DADP <-> ADP + DATP | cytosol | 2.7.4.6 | ndk or HF937_RS13900 | -
DATP amine hydrolysis (spontaneous) | DATP + H+ + H2O -> DITP + Ammonium | cytosol | - | none (spontaneous) | -
Nucleoside triphosphate pyrophosphorylase (ditp) | DITP + H2O -> DIMP + H+ + Diphosphate | cytosol | 3.6.1.66 | rdgB | -
5'-nucleotidase (dIMP) | DIMP + H2O -> Deoxyinosine + Phosphate | cytosol | - | surE or surE | -
Nucleoside triphosphate pyrophosphorylase (datp) | DATP + H2O -> DAMP + H+ + Diphosphate | cytosol | 3.6.1.19 | mazG | -
5'-nucleotidase (dAMP) | DAMP + H2O -> Deoxyadenosine + Phosphate | cytosol | 3.1.3.89 | HF937_RS11815 or surE or surE | -
Deoxyadenosine deaminase | Deoxyadenosine + H+ + H2O -> Deoxyinosine + Ammonium | cytosol | 3.5.4.4 | HF937_RS16350 | -
Ribonucleoside-diphosphate reductase (GDP) | GDP + Reduced thioredoxin -> DGDP + H2O + Oxidized thioredoxin | cytosol | 1.17.4.1 | trxC or HF937_RS20550 or HF937_RS03585 or trxA | -
Deoxyguanylate kinase (dGMP:ATP) | ATP + DGMP <-> ADP + DGDP | cytosol | 2.7.4.8 | gmk | -
Nucleoside-diphosphate kinase (ATP:dGDP) | ATP + DGDP <-> ADP + DGTP | cytosol | 2.7.4.6 | ndk or HF937_RS13900 | -
Nucleoside triphosphate pyrophosphorylase (dgtp) | DGTP + H2O -> DGMP + H+ + Diphosphate | cytosol | 3.6.1.19 | mazG | -
5'-nucleotidase (dGMP) | DGMP + H2O -> Deoxyguanosine + Phosphate | cytosol | 3.1.3.89 | HF937_RS11815 or surE or surE | -
Nucleoside triphosphate tripolyhydrolase | DGTP + H2O -> Deoxyguanosine + Inorganic triphosphate | cytosol | 3.1.5.1 | HF937_RS18975 | -
Ribonucleoside-diphosphate reductase (UDP) | Reduced thioredoxin + UDP -> DUDP + H2O + Oxidized thioredoxin | cytosol | 1.17.4.1 | trxC or HF937_RS20550 or HF937_RS03585 or trxA | -

Genes: HF937_RS16350, ade, HF937_RS13900, HF937_RS12195, HF937_RS10480, HF937_RS05365, HF937_RS10485, HF937_RS05280, HF937_RS06365, HF937_RS01315, HF937_RS16335, cmk, HF937_RS08250, gmk, HF937_RS14030, ntrX, HF937_RS20065, HF937_RS13575, HF937_RS08270, WP_081979552.1, tmk, HF937_RS14890, deoD, HF937_RS16340, WP_043750308.1, guaD, gpt, hpt, HF937_RS02255, HF937_RS03510, HF937_RS03505, xdhA, xdhB, HF937_RS18685, ndk, WP_043754014.1, HF937_RS06675, HF937_RS11815, surE, rsgA, mazG, rdgB, mutT, HF937_RS18975, trxC, HF937_RS20550, HF937_RS03585, trxA, HF937_RS06070, pyrH, upp

Subsystem: Nucleotide Salvage Pathway